MapMan bin: External stimuli response > temperature > cold response > cold-responsive protein kinase (CRPK)
Species: Pisum sativum
Database: MapMan bin assignment (PLAZA 5.0)
Identifier: 26.4.3.3
Parent bin: External stimuli response > temperature > cold response

Genes assigned to this bin (3):
- Psat4g135400
- Psat1g002240
- Psat4g159160
